Organism: Oryza sativa Kitaake
Source: MapMan bin assignment (PLAZA 5.0)

Ferric-citrate complex transporter (3):
OsKitaake01g449000, OsKitaake03g090100, OsKitaake10g051000

Ferric cation chelator protein (1):
OsKitaake06g187000

Chelator nicotianamine transporter (3):
OsKitaake02g280400, OsKitaake05g108000, OsKitaake11g034300

MapMan bin: Nutrient uptake > metal homeostasis > iron > long-distance iron transport
Identifier: 25.4.2.5
Parent bin: Nutrient uptake > metal homeostasis > iron
Child terms with annotated genes: Nutrient uptake > metal homeostasis > iron > long-distance iron transport > ferric-citrate complex transporter (FRD) (3); Nutrient uptake > metal homeostasis > iron > long-distance iron transport > ferric cation chelator protein (FPN) (1); Nutrient uptake > metal homeostasis > iron > long-distance iron transport > metal chelator nicotianamine transporter (TCR) (3)
